A KEGG organism pathway
Organism: Paeniglutamicibacter sp. Y32M11 (Prokaryotes > Bacteria > Actinomycetota > Paeniglutamicibacter)
Derived from the reference map by orthology, which does not show that the pathway is active here.

[Reaction sequence 1 (genes listed for only part of it)]
Step 1: L-Glutamate => 4-Aminobutanoate. Reaction R00261. No gene is listed for this step.
Step 2: 4-Aminobutanoate <=> Succinate semialdehyde. 4-Aminobutanoate + 2-Oxoglutarate <=> Succinate semialdehyde + L-Glutamate (R01648, EC 2.6.1.19). Catalysed by 4-aminobutyrate aminotransferase / (S)-3-amino-2-methylpropionate transaminase / 5-aminovalerate transaminase: KUF55_03035, gabT (KUF55_12740).
Step 3: Succinate semialdehyde => Succinate. Succinate semialdehyde + NAD+ + H2O <=> Succinate + NADH + H+ (R00713, EC 1.2.1.16). Catalysed by succinate-semialdehyde dehydrogenase / glutarate-semialdehyde dehydrogenase: KUF55_03950, KUF55_14310. Alternatively: Succinate semialdehyde + NADP+ + H2O <=> Succinate + NADPH + H+ (R00714, EC 1.2.1.16, 1.2.1.79). Catalysed by succinate-semialdehyde dehydrogenase / glutarate-semialdehyde dehydrogenase: KUF55_03950, KUF55_14310.

[Reaction sequence 2 (genes listed for only part of it)]
Step 1: Acetyl-CoA <=> Acetoacetyl-CoA. 2 Acetyl-CoA <=> CoA + Acetoacetyl-CoA (R00238, EC 2.3.1.9). Catalysed by acetyl-CoA C-acetyltransferase: KUF55_08795, KUF55_09595, KUF55_14285, KUF55_17050, KUF55_17855, KUF55_17890.
Step 2: Acetoacetyl-CoA + Acetyl-CoA => (S)-3-Hydroxy-3-methylglutaryl-CoA. Reaction R01978. No gene is listed for this step.
Step 3: (S)-3-Hydroxy-3-methylglutaryl-CoA => Acetoacetate + Acetyl-CoA. (S)-3-Hydroxy-3-methylglutaryl-CoA <=> Acetyl-CoA + Acetoacetate (R01360, EC 4.1.3.4). Catalysed by hydroxymethylglutaryl-CoA lyase: KUF55_18370.
Step 4: Acetoacetate <=> (R)-3-Hydroxybutanoate. (R)-3-Hydroxybutanoate + NAD+ <=> Acetoacetate + NADH + H+ (R01361, EC 1.1.1.30). Catalysed by 3-hydroxybutyrate dehydrogenase: KUF55_17300.
Step 5: From the product of step 3: Acetoacetate => Acetone. Reaction R01366. No gene is listed for this step.

[Further reactions]
  Acetoacetate <=> Acetoacetyl-CoA. Succinyl-CoA + Acetoacetate <=> Succinate + Acetoacetyl-CoA (R00410, EC 2.8.3.5). Catalysed by 3-oxoacid CoA-transferase subunit A: KUF55_17040.
  Succinate <=> Fumarate. Quinone + Succinate <=> Hydroquinone + Fumarate (R02164, EC 1.3.5.1). Catalysed by succinate dehydrogenase flavoprotein subunit: sdhA (KUF55_03645), KUF55_15325; succinate dehydrogenase iron-sulfur subunit: KUF55_03640; succinate dehydrogenase cytochrome b subunit: sdhC (KUF55_03655); succinate dehydrogenase membrane anchor subunit: KUF55_03650.
  Pyruvate => (S)-2-Acetolactate. (S)-2-Acetolactate + CO2 <=> 2 Pyruvate (R00226, EC 2.2.1.6). Catalysed by acetolactate synthase I/II/III large subunit: KUF55_02880, KUF55_10720, KUF55_13035, KUF55_14675; acetolactate synthase I/III small subunit: ilvN (KUF55_10715).
  Diacetyl => (S)-Acetoin. Diacetyl + NADH + H+ <=> (S)-Acetoin + NAD+ (R09078, EC 1.1.1.304). Catalysed by meso-butanediol dehydrogenase / (S,S)-butanediol dehydrogenase / diacetyl reductase: KUF55_02635.
  (S)-Acetoin <=> (S,S)-Butane-2,3-diol. (S,S)-Butane-2,3-diol + NAD+ <=> (S)-Acetoin + NADH + H+ (R03707, EC 1.1.1.76). Catalysed by meso-butanediol dehydrogenase / (S,S)-butanediol dehydrogenase / diacetyl reductase: KUF55_02635.
  Butanal => Butanoyl-CoA. Butanal + CoA + NAD+ <=> Butanoyl-CoA + NADH + H+ (R01172, EC 1.2.1.10). Catalysed by acetaldehyde dehydrogenase: KUF55_17735.
  Crotonoyl-CoA <=> (S)-3-Hydroxybutanoyl-CoA. (S)-3-Hydroxybutanoyl-CoA <=> Crotonoyl-CoA + H2O (R03026, EC 4.2.1.150). Catalysed by short-chain-enoyl-CoA hydratase: KUF55_00180, KUF55_13135.
  (S)-3-Hydroxybutanoyl-CoA <=> Acetoacetyl-CoA. (S)-3-Hydroxybutanoyl-CoA + NADP+ <=> Acetoacetyl-CoA + NADPH + H+ (R01976, EC 1.1.1.157). Catalysed by 3-hydroxybutyryl-CoA dehydrogenase: KUF55_03050, KUF55_13130.
  2-Hydroxyglutarate <=> 2-Hydroxyglutaryl-CoA. Acetyl-CoA + 2-Hydroxyglutarate <=> Acetate + 2-Hydroxyglutaryl-CoA (R04000, EC 2.8.3.12). Catalysed by glutaconate CoA-transferase, subunit A: KUF55_17785.
  Succinyl-CoA <=> Succinate. Succinyl-CoA + Acetate <=> Acetyl-CoA + Succinate (R10343, EC 2.8.3.18). Catalysed by succinyl-CoA:acetate CoA-transferase: KUF55_02430.
  meso-2,3-Butanediol <=> (R)-Acetoin. meso-2,3-Butanediol + NAD+ <=> (R)-Acetoin + NADH + H+ (R10505, EC 1.1.1.-). Catalysed by meso-butanediol dehydrogenase / (S,S)-butanediol dehydrogenase / diacetyl reductase: KUF55_02635.

The pathway described above: Butanoate metabolism - Paeniglutamicibacter sp. Y32M11
KEGG pathway paey00650
Class: Metabolism > Carbohydrate metabolism
